Galactose metabolism - Desulfurivibrio alkaliphilus
KEGG pathway dak00052
Organism: Desulfurivibrio alkaliphilus (Prokaryotes > Bacteria > Thermodesulfobacteriota > Desulfurivibrio)
Derived from the reference map by orthology, which does not show that the pathway is active here.
Class: Metabolism > Carbohydrate metabolism

## Galactose degradation, Leloir pathway, galactose => alpha-D-glucose-1P (module M00632, partly present)
Step 1: D-Galactose => alpha-D-Galactose. Reaction R10619. No gene is listed for this step.
Step 2: alpha-D-Galactose => alpha-D-Galactose 1-phosphate. Reaction R01092. No gene is listed for this step.
Step 3: alpha-D-Galactose 1-phosphate + UDP-glucose <=> UDP-alpha-D-galactose + D-Glucose 1-phosphate. UDP-glucose + alpha-D-Galactose 1-phosphate <=> D-Glucose 1-phosphate + UDP-alpha-D-galactose (R00955, EC 2.7.7.12). Catalysed by UDPglucose--hexose-1-phosphate uridylyltransferase: DaAHT2_1705.
Step 4: UDP-alpha-D-galactose <=> UDP-glucose. UDP-glucose <=> UDP-alpha-D-galactose (R00291, EC 5.1.3.2). Catalysed by UDP-glucose 4-epimerase: DaAHT2_1794.

## Further reactions
  D-Tagatose 6-phosphate <=> D-Tagatose 1,6-bisphosphate. D-Tagatose 6-phosphate + ATP <=> D-Tagatose 1,6-bisphosphate + ADP (R03236, EC 2.7.1.11). Catalysed by ATP-dependent phosphofructokinase / diphosphate-dependent phosphofructokinase: DaAHT2_1265.
  alpha-D-Glucose <=> alpha-D-Glucose 6-phosphate. ATP + alpha-D-Glucose <=> ADP + alpha-D-Glucose 6-phosphate (R01786, EC 2.7.1.2). Catalysed by glucokinase: DaAHT2_0980.
  D-Glucose 1-phosphate <=> UDP-glucose. UTP + D-Glucose 1-phosphate <=> Diphosphate + UDP-glucose (R00289, EC 2.7.7.9). Catalysed by UTP--glucose-1-phosphate uridylyltransferase: DaAHT2_0367.
